Organism: Vanilla planifolia
Source: MapMan bin assignment (PLAZA 5.0)

Subgroup 1 (6):
HPP92_018486, HPP92_021383, HPP92_015553, HPP92_019175, HPP92_018476, HPP92_009914

LRR-X families (10):
HPP92_007302, HPP92_008675, HPP92_008688, HPP92_009053, HPP92_009177, HPP92_009183, HPP92_010138, HPP92_016705, HPP92_023774, HPP92_023775

Subgroup 3 (20):
HPP92_000634, HPP92_005347, HPP92_008132, HPP92_008346, HPP92_010216, HPP92_010756, HPP92_010757, HPP92_012268, HPP92_014005, HPP92_016128, HPP92_017687, HPP92_018941, HPP92_019699, HPP92_021666, HPP92_022680, HPP92_023840, HPP92_023878, HPP92_024957, HPP92_025962, HPP92_027072

Subgroup 4 (5):
HPP92_024070, HPP92_015871, HPP92_015872, HPP92_009452, HPP92_018942

LRR-XIII families (5):
HPP92_000494, HPP92_004370, HPP92_003295, HPP92_017789, HPP92_003428

Subgroup 6 (2):
HPP92_023610, HPP92_012271

Subgroup 7 (6):
HPP92_000904, HPP92_003622, HPP92_007689, HPP92_023634, HPP92_008716, HPP92_008242

Subgroup 8 (16):
HPP92_001669, HPP92_015564, HPP92_019049, HPP92_021016, HPP92_001641, HPP92_005879, HPP92_015533, HPP92_010145, HPP92_013419, HPP92_000960, HPP92_025860, HPP92_013520, HPP92_014064, HPP92_012461, HPP92_019751, HPP92_027656

Subgroup 9 (15):
HPP92_001789, HPP92_012382, HPP92_013521, HPP92_005411, HPP92_014109, HPP92_000865, HPP92_022523, HPP92_008953, HPP92_010081, HPP92_014096, HPP92_024283, HPP92_001237, HPP92_024315, HPP92_014111, HPP92_007304

Subgroup 10 (7):
HPP92_001114, HPP92_001144, HPP92_001236, HPP92_003975, HPP92_008151, HPP92_008775, HPP92_013799

Subgroup 11 (15):
HPP92_027963, HPP92_014202, HPP92_012604, HPP92_001677, HPP92_017570, HPP92_014296, HPP92_026460, HPP92_012430, HPP92_028314, HPP92_019843, HPP92_003416, HPP92_027964, HPP92_006642, HPP92_013891, HPP92_018863

Subgroup 12 (13):
HPP92_001296, HPP92_004004, HPP92_004031, HPP92_004065, HPP92_005303, HPP92_008856, HPP92_011237, HPP92_016805, HPP92_016819, HPP92_017440, HPP92_019308, HPP92_025648, HPP92_027694

Subgroup 13 (8):
HPP92_002963, HPP92_003918, HPP92_006404, HPP92_021593, HPP92_021731, HPP92_023133, HPP92_027128, HPP92_027413

Subgroup 14 (9):
HPP92_005561, HPP92_006406, HPP92_007047, HPP92_007163, HPP92_007164, HPP92_007167, HPP92_014519, HPP92_022035, HPP92_024387

Subgroup 15 (6):
HPP92_026385, HPP92_011600, HPP92_005263, HPP92_023934, HPP92_012347, HPP92_021262

Subgroup 16 (2):
HPP92_013751, HPP92_016924

G-Lectin families (23):
HPP92_025216, HPP92_021222, HPP92_026538, HPP92_015973, HPP92_008656, HPP92_002211, HPP92_012339, HPP92_017625, HPP92_008756, HPP92_009402, HPP92_009400, HPP92_008754, HPP92_005193, HPP92_009401, HPP92_012659, HPP92_012370, HPP92_013177, HPP92_021540, HPP92_017632, HPP92_012373, HPP92_005194, HPP92_021769, HPP92_028155

Subgroup 18 (3):
HPP92_014307, HPP92_012594, HPP92_000718

Subgroup 19 (1):
HPP92_025092

Subgroup 20 (1):
HPP92_018403

URK families (6):
HPP92_019151, HPP92_009262, HPP92_001885, HPP92_015072, HPP92_003203, HPP92_003206

Subgroup 22 (30):
HPP92_023335, HPP92_024608, HPP92_023206, HPP92_001405, HPP92_002167, HPP92_017368, HPP92_011369, HPP92_004766, HPP92_022873, HPP92_006779, HPP92_011790, HPP92_022074, HPP92_009637, HPP92_024526, HPP92_000425, HPP92_007562, HPP92_024802, HPP92_017911, HPP92_007543, HPP92_009683, HPP92_024809, HPP92_019931, HPP92_027414, HPP92_020017, HPP92_018695,
HPP92_011062, HPP92_000694, HPP92_024015, HPP92_000652, HPP92_026776

Subgroup 23 (32):
HPP92_021900, HPP92_020076, HPP92_024392, HPP92_020247, HPP92_013032, HPP92_020772, HPP92_015329, HPP92_023503, HPP92_010424, HPP92_028218, HPP92_017248, HPP92_007798, HPP92_020275, HPP92_013161, HPP92_016904, HPP92_001739, HPP92_006180, HPP92_005187, HPP92_022958, HPP92_004754, HPP92_009669, HPP92_022981, HPP92_009862, HPP92_026785, HPP92_018499,
HPP92_025890, HPP92_017254, HPP92_004749, HPP92_022992, HPP92_013833, HPP92_017375, HPP92_003799

MLK families (4):
HPP92_008768, HPP92_009161, HPP92_020090, HPP92_008644

Subgroup 25 (4):
HPP92_001924 HPP92_009081 HPP92_009097 HPP92_023975

Receptor-like (3):
HPP92_018089, HPP92_028208, HPP92_015435

Receptor-like (3):
HPP92_021719, HPP92_022032, HPP92_022066

Receptor-like (6):
HPP92_006038, HPP92_010028, HPP92_011947, HPP92_011966, HPP92_018283, HPP92_025637

Receptor-like (13):
HPP92_002010, HPP92_003036, HPP92_004455, HPP92_010629, HPP92_010766, HPP92_011080, HPP92_011084, HPP92_016577, HPP92_016699, HPP92_017408, HPP92_017416, HPP92_021058, HPP92_028313

RLCK-VII receptor-like families (49):
HPP92_000651, HPP92_000695, HPP92_001681, HPP92_001735, HPP92_002165, HPP92_003406, HPP92_003425, HPP92_003501, HPP92_004135, HPP92_004722, HPP92_005093, HPP92_005539, HPP92_006458, HPP92_006510, HPP92_008377, HPP92_008379, HPP92_008479, HPP92_010331, HPP92_010421, HPP92_011824, HPP92_012978, HPP92_013701, HPP92_014118, HPP92_014558, HPP92_014644,
HPP92_014813, HPP92_015575, HPP92_016202, HPP92_016604, HPP92_016980, HPP92_017055, HPP92_017603, HPP92_018142, HPP92_018402, HPP92_018500, HPP92_019038, HPP92_019148, HPP92_019246, HPP92_019352, HPP92_022029, HPP92_022690, HPP92_022880, HPP92_022891, HPP92_023085, HPP92_024072, HPP92_025066, HPP92_025426, HPP92_027267, HPP92_027988

RLCK-VIII receptor-like families (10):
HPP92_003355 HPP92_003356 HPP92_006147 HPP92_010874 HPP92_011680 HPP92_013586 HPP92_016965 HPP92_017030 HPP92_017304 HPP92_026733

RLCK-IX receptor-like families (13):
HPP92_008784, HPP92_006465, HPP92_025293, HPP92_008782, HPP92_003394, HPP92_017038, HPP92_008495, HPP92_028252, HPP92_000548, HPP92_000397, HPP92_010417, HPP92_004719, HPP92_016593

Subgroup 33 (1):
HPP92_014668

Receptor-like (2):
HPP92_003923, HPP92_008841

Receptor-like (3):
HPP92_001550, HPP92_003734, HPP92_003760

Receptor-like (5):
HPP92_001737, HPP92_002738, HPP92_003506, HPP92_014793, HPP92_015504

Receptor-like (2):
HPP92_021055, HPP92_015001

Receptor-like (12):
HPP92_000128, HPP92_008877, HPP92_010899, HPP92_013476, HPP92_016998, HPP92_018300, HPP92_020610, HPP92_021956, HPP92_025425, HPP92_025878, HPP92_026138, HPP92_027893

Receptor-like (2):
HPP92_010768, HPP92_017407

Subgroup 40 (7):
HPP92_004336, HPP92_010355, HPP92_010491, HPP92_010492, HPP92_021993, HPP92_026145, HPP92_026321

LRR-VI families (11):
HPP92_001125, HPP92_001498, HPP92_002809, HPP92_005180, HPP92_007566, HPP92_009957, HPP92_017660, HPP92_018098, HPP92_019100, HPP92_020190, HPP92_026756

Subgroup 42 (6):
HPP92_024979, HPP92_020065, HPP92_014430, HPP92_026200, HPP92_007356, HPP92_003290

LRR-VIII families (11):
HPP92_005931, HPP92_005932, HPP92_005934, HPP92_006683, HPP92_012568, HPP92_014355, HPP92_018075, HPP92_019032, HPP92_022978, HPP92_026672, HPP92_027376

Subgroup 44 (3):
HPP92_013126, HPP92_027460, HPP92_028485

MapMan bin: Protein modification > phosphorylation > TKL protein kinase superfamily
Identifier: 18.4.1
Parent bin: Protein modification > phosphorylation
Child terms with annotated genes: Protein modification > phosphorylation > TKL protein kinase superfamily > protein kinase (LRR-I) (6); Protein modification > phosphorylation > TKL protein kinase superfamily > LRR-X protein kinase families (10); Protein modification > phosphorylation > TKL protein kinase superfamily > protein kinase (LRR-XI) (20); Protein modification > phosphorylation > TKL protein kinase superfamily > protein kinase (LRR-XII) (5); Protein modification > phosphorylation > TKL protein kinase superfamily > LRR-XIII protein kinase families (5); Protein modification > phosphorylation > TKL protein kinase superfamily > protein kinase (LRR-XIV) (2); Protein modification > phosphorylation > TKL protein kinase superfamily > protein kinase (LRR-XV) (6); Protein modification > phosphorylation > TKL protein kinase superfamily > protein kinase (CrlRLK1) (16); Protein modification > phosphorylation > TKL protein kinase superfamily > protein kinase (DUF26) (15); Protein modification > phosphorylation > TKL protein kinase superfamily > protein kinase (Extensin) (7); Protein modification > phosphorylation > TKL protein kinase superfamily > protein kinase (L-lectin) (15); Protein modification > phosphorylation > TKL protein kinase superfamily > protein kinase (LRR-II) (13); Protein modification > phosphorylation > TKL protein kinase superfamily > protein kinase (LRK10-1-like) (8); Protein modification > phosphorylation > TKL protein kinase superfamily > protein kinase (LysM) (9); Protein modification > phosphorylation > TKL protein kinase superfamily > protein kinase (PERK) (6); Protein modification > phosphorylation > TKL protein kinase superfamily > protein kinase (RKF3) (2); Protein modification > phosphorylation > TKL protein kinase superfamily > G-Lectin protein kinase families (23); Protein modification > phosphorylation > TKL protein kinase superfamily > protein kinase (WAK/WAKL) (3); Protein modification > phosphorylation > TKL protein kinase superfamily > protein kinase (Crinkly-like) (1); Protein modification > phosphorylation > TKL protein kinase superfamily > protein kinase (C-Lectin) (1); Protein modification > phosphorylation > TKL protein kinase superfamily > URK kinase families (6); Protein modification > phosphorylation > TKL protein kinase superfamily > protein kinase (LRR-III) (30); Protein modification > phosphorylation > TKL protein kinase superfamily > protein kinase (MAP3K-RAF) (32); Protein modification > phosphorylation > TKL protein kinase superfamily > MLK protein kinase families (4); Protein modification > phosphorylation > TKL protein kinase superfamily > protein kinase (PERK-related) (4); Protein modification > phosphorylation > TKL protein kinase superfamily > receptor-like protein kinase (RLCK-II) (3); Protein modification > phosphorylation > TKL protein kinase superfamily > receptor-like protein kinase (RLCK-IV) (3); Protein modification > phosphorylation > TKL protein kinase superfamily > receptor-like protein kinase (RLCK-V) (6); Protein modification > phosphorylation > TKL protein kinase superfamily > receptor-like protein kinase (RLCK-VI) (13); Protein modification > phosphorylation > TKL protein kinase superfamily > RLCK-VII receptor-like protein kinase families (49); Protein modification > phosphorylation > TKL protein kinase superfamily > RLCK-VIII receptor-like protein kinase families (10); Protein modification > phosphorylation > TKL protein kinase superfamily > RLCK-IX receptor-like protein kinase families (13); Protein modification > phosphorylation > TKL protein kinase superfamily > protein kinase (LRR-IV) (1); Protein modification > phosphorylation > TKL protein kinase superfamily > receptor-like protein kinase (RLCK-X) (2); Protein modification > phosphorylation > TKL protein kinase superfamily > receptor-like protein kinase (RLCK-XI) (3); Protein modification > phosphorylation > TKL protein kinase superfamily > receptor-like protein kinase (RLCK-XII) (5); Protein modification > phosphorylation > TKL protein kinase superfamily > receptor-like protein kinase (RLCK-XIII) (2); Protein modification > phosphorylation > TKL protein kinase superfamily > receptor-like protein kinase (RLCK-XV) (12); Protein modification > phosphorylation > TKL protein kinase superfamily > receptor-like protein kinase (RLCK-Os) (2); Protein modification > phosphorylation > TKL protein kinase superfamily > protein kinase (LRR-V) (7); Protein modification > phosphorylation > TKL protein kinase superfamily > LRR-VI protein kinase families (11); Protein modification > phosphorylation > TKL protein kinase superfamily > protein kinase (LRR-VII) (6); Protein modification > phosphorylation > TKL protein kinase superfamily > LRR-VIII protein kinase families (11); Protein modification > phosphorylation > TKL protein kinase superfamily > protein kinase (LRR-IX) (3)
